Biosynthesis of various plant secondary metabolites - Francisella noatunensis subsp. noatunensis
KEGG pathway fnn00999
Organism: Francisella noatunensis subsp. noatunensis (Prokaryotes > Bacteria > other Gammaproteobacteria > Francisella)
Derived from the reference map by orthology, which does not show that the pathway is active here.
Class: Metabolism > Biosynthesis of other secondary metabolites

Reactions
- L-Methionine => S-Adenosyl-L-methionine. Orthophosphate + Diphosphate + S-Adenosyl-L-methionine <=> ATP + L-Methionine + H2O (R00177, EC 2.5.1.6). Catalysed by S-adenosylmethionine synthetase: FSC774_07980.
- 3-Dehydroshikimate => 3,5-Dehydroshikimate. 3-Dehydroshikimate + NADP+ <=> 3,5-Dehydroshikimate + NADPH + H+ (R12885, EC 1.1.1.25). Catalysed by shikimate dehydrogenase: aroE (FSC774_08655).

Compounds on the reference map, across all species
S-Adenosyl-L-methionine; Acetyl-CoA; Oxaloacetate; L-Aspartate; L-Methionine; Phosphoenolpyruvate; L-Tryptophan; L-Phenylalanine; L-Tyrosine; Malonyl-CoA; Anthranilate; Agmatine; p-Coumaroyl-CoA; Chorismate; Prephenate; Caffeoyl-CoA; Geranylgeranyl diphosphate; Feruloyl-CoA; trans-Cinnamate; trans,trans-Farnesyl diphosphate; Indole; Shikimate; Coniferyl alcohol; Squalene; Bergaptol; Xanthotoxol; (S)-2,3-Epoxysqualene; 1-O-Galloyl-beta-D-glucose; 3-(2-Hydroxyphenyl)propanoate; Gallate; Scopolin; Bergapten; Scopoletin; trans-2-Hydroxycinnamate; Xanthotoxin; Isopimpinellin; Dihydrocoumarin; 3-Dehydroshikimate; 5-Hydroxyxanthotoxin; Indoleglycerol phosphate; p-Coumaroylagmatine; Pentagalloylglucose; DIMBOA-glucoside; trans-beta-D-Glucosyl-2-hydroxycinnamate; Nicotianamine; (+)-Pinoresinol; cis-2-Hydroxycinnamate; cis-beta-D-Glucosyl-2-hydroxycinnamate; Coumarin; Zeaxanthin; Dronabinol; Cannabidiol; Gramine; Hordatine A; Hordatine B; Crocetin; Crocin; beta-Amyrin; Echinocystic acid; Ginsenoside Rg1; Quillaic acid; Angelicin; Esculetin; Fraxetin; Marmesin; Psoralen; Scoparone; Umbelliferone; Deoxypodophyllotoxin; Dihydroanhydropodorhizol; Lariciresinol; Matairesinol; Cannabidiolic acid; Podophyllotoxin; 3-Hydroxyindolin-2-one; Indolin-2-one; 2'-Deoxymugineic acid; 3''-Deamino-3''-oxonicotianamine; Mugineic acid; 3-Epihydroxymugineic acid; 3-Epihydroxy-2'-deoxymugineic acid; HBOA; DIBOA; DIBOA-glucoside; Picrocrocin; Safranal; Oleanolic acid; trans-Crocetin (beta-D-glucosyl) (beta-D-gentibiosyl) ester; TRIBOA-glucoside; Isoscopoletin; Osthenol; Demethylsuberosin; Secoisolariciresinol; Feruloylagmatine; (+)-Columbianetin; Crocetin dialdehyde; (3S)-3-Hydroxycyclocitral; Dammarenediol-II; beta-D-Glucosyl crocetin; Bis(beta-D-glucosyl) crocetin; beta-D-Gentiobiosyl crocetin; Cannabigerolate; 3,5,7-Trioxododecanoyl-CoA; 2,4-Dihydroxy-6-pentylbenzoate; (-)-Lariciresinol; (-)-Pinoresinol; (+)-Secoisolariciresinol; Ginsenoside Rb1; Protopanaxadiol; Protopanaxatriol; Ginsenoside Rd; Ginsenoside Rg3; Ginsenoside F2; Ginsenoside F1; beta-Citraurin; Bursehernin; (-)-5'-Demethylyatein; Pluviatolide; 6-Hydroxyferuloyl-CoA; 3-(Aminomethyl)indole; (1H-Indol-3-yl)-N-methylmethanamine; Delta9-Tetrahydrocannabinolate; Sideretin; 2,4-Dihydroxycinnamoyl-CoA; Ginsenoside C-K; (20S)-Ginsenoside Rh2; Ginsenoside Rh1; Bergamottin; Epoxybergamottin; 6',7'-Dihydroxybergamottin; 3,5-Dehydroshikimate; 5,8-Dihydroxypsoralen; 8-Hydroxybergapten; 6,7,8-Trihydroxycoumarin; Quillaic acid 3-O-beta-D-glucuronide; Quillaic acid 3-O-beta-D-galactosyl-1,2-beta-D-glucuronide; Quillaic acid 3-O-beta-D-xylosyl-1,3-(beta-D-galactosyl-1,2)-beta-D-glucuronide; Quillaic acid 3-O-alpha-L-rhamnosyl-1,3-(beta-D-galactosyl-1,2)-beta-D-glucuronide; Quillaic acid 3-O-beta-D-xylosyl-1,3-(beta-D-galactosyl-1,2)-beta-D-glucuronide-28-O-beta-D-fucoside; Quillaic acid 3-O-alpha-L-rhamnosyl-1,3-(beta-D-galactosyl-1,2)-beta-D-glucuronide-28-O-beta-D-fucoside; Quillaic acid 3-O-beta-D-xylosyl-1,3-(beta-D-galactosyl-1,2)-beta-D-glucuronide-28-O-alpha-L-rhamnosyl-1,2-beta-D-fucoside; Quillaic acid 3-O-alpha-L-rhamnosyl-1,3-(beta-D-galactosyl-1,2)-beta-D-glucuronide-28-O-alpha-L-rhamnosyl-1,2-beta-D-fucoside; Quillaic acid 3-O-beta-D-xylosyl-1,3-(beta-D-galactosyl-1,2)-beta-D-glucuronide-28-O-beta-D-xylosyl-1,4-alpha-L-rhamnosyl-1,2-beta-D-fucoside; Quillaic acid 3-O-alpha-L-rhamnosyl-1,3-(beta-D-galactosyl-1,2)-beta-D-glucuronide-28-O-beta-D-xylosyl-1,4-alpha-L-rhamnosyl-1,2-beta-D-fucoside; Quillaic acid 3-O-beta-D-xylosyl-1,3-(beta-D-galactosyl-1,2)-beta-D-glucuronide-28-O-beta-D-xylosyl-1,3-beta-D-xylosyl-1,4-alpha-L-rhamnosyl-1,2-beta-D-fucoside; Quillaic acid 3-O-alpha-L-rhamnosyl-1,3-(beta-D-galactosyl-1,2)-beta-D-glucuronide-28-O-beta-D-xylosyl-1,3-beta-D-xylosyl-1,4-alpha-L-rhamnosyl-1,2-beta-D-fucoside; Quillaic acid 3-O-beta-D-xylosyl-1,3-(beta-D-galactosyl-1,2)-beta-D-glucuronide-28-O-beta-D-apiosyl-1,3-beta-D-xylosyl-1,4-alpha-L-rhamnosyl-1,2-beta-D-fucoside; Quillaic acid 3-O-alpha-L-rhamnosyl-1,3-(beta-D-galactosyl-1,2)-beta-D-glucuronide-28-O-beta-D-apiosyl-1,3-beta-D-xylosyl-1,4-alpha-L-rhamnosyl-1,2-beta-D-fucoside; Quillaic acid 3-O-beta-D-xylosyl-1,3-(beta-D-galactosyl-1,2)-beta-D-glucuronide 28-O-beta-D-apiosyl-1,3-beta-D-xylosyl-1,4-(beta-D-glucosyl-1,3)-alpha-L-rhamnosyl-1,2-(alpha-L-rhamnosyl-1,3)-4-O-acetyl-beta-D-fucoside

Related pathways
- Glycolysis / Gluconeogenesis; Citrate cycle (TCA cycle); Cysteine and methionine metabolism; Phenylalanine, tyrosine and tryptophan biosynthesis; Terpenoid backbone biosynthesis
